Phosphatidylserine biosynthesis in Anabarilius grahami

Class: Phospholipid metabolism. Proteins placed by automatic annotation (unreviewed entries).

Member: L-serine-phosphatidylethanolamine phosphatidyltransferase (EC 2.7.8.29). Genes: DPX16_4388 (A0A3N0Z565)
  a 1,2-diacyl-sn-glycero-3-phosphoethanolamine + L-serine = a 1,2-diacyl-sn-glycero-3-phospho-L-serine + ethanolamine [RHEA:27606]
Member: L-serine-phosphatidylethanolamine phosphatidyltransferase (EC 2.7.8.29). Genes: DPX16_2296 (A0A3N0Z2T2)
  a 1,2-diacyl-sn-glycero-3-phosphoethanolamine + L-serine = a 1,2-diacyl-sn-glycero-3-phospho-L-serine + ethanolamine [RHEA:27606]
  1-hexadecanoyl-2-(4Z,7Z,10Z,13Z,16Z,19Z-docosahexaenoyl)-sn-glycero-3-phosphoethanolamine + L-serine = 1-hexadecanoyl-2-(4Z,7Z,10Z,13Z,16Z,19Z-docosahexaenoyl)-sn-glycero-3-phosphoserine + ethanolamine [RHEA:41488]
  1-(1Z-octadecenyl)-2-(5Z,8Z,11Z,14Z- eicosatetraenoyl)-sn-glycero-3-phosphoethanolamine + L-serine = 1-(1Z-octadecenyl)-2-(5Z,8Z,11Z,14Z-eicosatetraenoyl)-sn-glycero-3-phospho-L-serine + ethanolamine [RHEA:41604]
  1-octadecanoyl-2-(5Z,8Z,11Z,14Z)-eicosatetraenoyl-sn-glycero-3-phosphoethanolamine + L-serine = 1-octadecanoyl-2-(5Z,8Z,11Z,14Z)-eicosatetraenoyl-sn-glycero-3-phosphoserine + ethanolamine [RHEA:41500]
  1-(1Z-octadecenyl)-2-(9Z-octadecenoyl)-sn-glycero-3-phosphoethanolamine + L-serine = 1-(1Z-octadecenyl)-2-(9Z-octadecenoyl)-sn-glycero-3-phospho-L-serine + ethanolamine [RHEA:41600]
  1-octadecanoyl-2-(4Z,7Z,10Z,13Z,16Z,19Z-docosahexaenoyl)-sn-glycero-3-phosphoethanolamine + L-serine = 1-octadecanoyl-2-(4Z,7Z,10Z,13Z,16Z,19Z-docosahexaenoyl)-sn-glycero-3-phosphoserine + ethanolamine [RHEA:41492]
  1-hexadecanoyl-2-(9Z-octadecenoyl)-sn-glycero-3-phosphoethanolamine + L-serine = 1-hexadecanoyl-2-(9Z-octadecenoyl)-sn-glycero-3-phospho-L-serine + ethanolamine [RHEA:41484]
  1-octadecanoyl-2-(9Z-octadecenoyl)-sn-glycero-3-phosphoethanolamine + L-serine = 1-octadecanoyl-2-(9Z-octadecenoyl)-sn-glycero-3-phospho-L-serine + ethanolamine [RHEA:40795]
  1-(1Z-octadecenyl)-2-(4Z,7Z,10Z,13Z,16Z,19Z-docosahexaenoyl)-sn-glycero-3-phosphoethanolamine + L-serine = 1-(1Z-octadecenyl)-2-(4Z,7Z,10Z,13Z,16Z,19Z-docosahexaenoyl)-sn-glycero-3-phospho-L-serine + ethanolamine [RHEA:41496]
